Chromatin organisation > post-translational histone modification > PRC1 bifunctional histone ubiquitination and methylation reader complex > associated factors > methylation reader (SHL/EBS)
Capsicum annuum, MapMan bin assignment (PLAZA 5.0)

Identifier: 12.3.6.2.1
Parent bin: Chromatin organisation > post-translational histone modification > PRC1 bifunctional histone ubiquitination and methylation reader complex > associated factors

Genes assigned to this bin (4):
CAN.G664.9, CAN.G124.19, CAN.G1544.15, CAN.G1014.47
